MapMan bin: Vesicle trafficking > endomembrane trafficking > trans-Golgi-network (TGN) trafficking
Species: Galdieria sulphuraria
Database: MapMan bin assignment (Mercator4 X4, Ensembl Plants 39)
Identifier: 22.6.6
Parent bin: Vesicle trafficking > endomembrane trafficking
Child terms with annotated genes: Vesicle trafficking > endomembrane trafficking > trans-Golgi-network (TGN) trafficking > ECHIDNA protein (1); Vesicle trafficking > endomembrane trafficking > trans-Golgi-network (TGN) trafficking > YPT protein (1)

Vesicle trafficking > endomembrane trafficking > trans-Golgi-network (TGN) trafficking > ECHIDNA protein (1):
Gasu_55590

Vesicle trafficking > endomembrane trafficking > trans-Golgi-network (TGN) trafficking > YPT protein (1):
- Gasu_52720 (uncharacterized protein)
